Organism: Rheinheimera lutimaris. Proteins placed by automatic annotation (unreviewed entries).

Sub-pathway: UDP-N-acetyl-alpha-D-glucosamine from N-acetyl-alpha-D-glucosamine 1-phosphate
Step 1 of 1: UDP-N-acetylglucosamine diphosphorylase (EC 2.7.7.23); glucosamine-1-phosphate N-acetyltransferase (EC 2.3.1.157). Genes: glmU (HRH59_16550, A0A7Y5ATB0)
  N-acetyl-alpha-D-glucosamine 1-phosphate + UTP + H(+) = UDP-N-acetyl-alpha-D-glucosamine + diphosphate [RHEA:13509]
  alpha-D-glucosamine 1-phosphate + acetyl-CoA = N-acetyl-alpha-D-glucosamine 1-phosphate + CoA + H(+) [RHEA:13725]

Pathway: UDP-N-acetyl-alpha-D-glucosamine biosynthesis (nucleotide-sugar biosynthesis) in Rheinheimera lutimaris.
